Fatty acid synthesis in Burkholderia cenocepacia J2315 (part 1 of 2)
Subsystem of AGORA2 Burkholderia cenocepacia J2315, a genome-scale metabolic model of Burkholderia cenocepacia J2315, version 2.01. It holds 122 reactions and 79 genes.

1. acyl-CoA dehydrogeanse (hexanoyl-CoA), irreversible
   FAD + Hexanoyl-CoA (n-C6:0CoA) => FADH2 + trans-Hex-2-enoyl-CoA  (cytosol)
   Genes: WP_006483124.1 or QU43_RS62610

2. 3-hydroxyacyl-CoA dehydratase (3-hydroxyisobutyryl-CoA), EC 4.2.1.17
   2-Methylprop-2-enoyl-CoA + H2O => (S)-3-Hydroxyisobutyryl-CoA  (cytosol)
   Genes: QU43_RS65325 or (WL90_RS23965 or QU43_RS40985 or WL90_RS34140 or WL90_RS31555 or WP_006484164.1 or WP_006486235.1 or QU43_RS67920 or QU43_RS46435 or WL90_RS02450 or WL90_RS31560 or QU43_RS67910 or WL90_RS14200 or QU43_RS52055 or WL90_RS11775 or WP_006490902.1 or WL90_RS29005 or WP_043033133.1 or QU43_RS60370 or QU43_RS44600 or WP_006481538.1 or WL90_RS32790 or QU43_RS40975 or QU43_RS39995 or QU43_RS40140 or WP_006483968.1)
   MetaNetX MNXR32870

3. 2-Methylprop-2-enoyl-CoA (2-Methylbut-2-enoyl-CoA), EC 4.2.1.17
   2-methylcrotonoyl-CoA(4-) + H2O <=> (2S,3S)-3-hydroxy-2-methylbutanoyl-CoA(4-)  (cytosol)
   Genes: (WP_006481538.1 or QU43_RS44600 or WL90_RS32790 or WP_043033133.1 or QU43_RS60370 or WP_006483968.1 or QU43_RS40140 or QU43_RS40975 or QU43_RS39995 or QU43_RS52055 or WL90_RS14200 or WP_006490902.1 or WL90_RS29005 or WL90_RS11775 or QU43_RS67920 or WP_006484164.1 or WP_006486235.1 or QU43_RS67910 or WL90_RS31560 or QU43_RS46435 or WL90_RS02450 or QU43_RS40985 or WL90_RS23965 or WL90_RS34140 or WL90_RS31555) or QU43_RS65325
   MetaNetX MNXR1873

4. 3-hydroxyacyl-CoA dehydrogenase (2-Methylacetoacetyl-CoA), EC 1.1.1.35
   (2S,3S)-3-hydroxy-2-methylbutanoyl-CoA(4-) + NAD+ <=> 2-methylacetoacetyl-CoA(4-) + H+ + NADH  (cytosol)
   Genes: (QU43_RS65325 and (WL90_RS20705 or WP_006485315.1 or WP_006485745.1 or WP_006493286.1 or QU43_RS42670 or WL90_RS09940 or QU43_RS65840 or WP_006483967.1 or QU43_RS46435 or QU43_RS40975 or QU43_RS40140 or QU43_RS72330)) or (QU43_RS72330 or QU43_RS42670 or WL90_RS09940 or QU43_RS65840 or WP_006483967.1 or QU43_RS40975 or QU43_RS46435 or QU43_RS40140 or WP_006493286.1 or WL90_RS20705 or WP_006485315.1 or WP_006485745.1)
   MetaNetX MNXR2909

5. Fatty-Acid- Coenzyme A Ligase (Tetradecanoate), EC 6.2.1.3
   ATP + CoA + tetradecanoate (n-C14:0) => AMP + Diphosphate + Tetradecanoyl-CoA (n-C14:0CoA)  (cytosol)
   Genes: QU43_RS55675 or WP_006481532.1 or WP_006483894.1 or QU43_RS65045 or WP_006485283.1 or QU43_RS36680 or QU43_RS44215 or QU43_RS55395 or WP_006483114.1 or WP_006484291.1 or WP_034178663.1 or QU43_RS50475 or QU43_RS62595 or QU43_RS36720 or WP_006487153.1 or QU43_RS69790 or QU43_RS55025 or QU43_RS54085 or QU43_RS69730 or QU43_RS54795 or QU43_RS71735 or QU43_RS65525

6. acyl-CoA dehydrogenase (tetradecanoyl-CoA), EC 1.3.3.6, 1.3.8.7, 1.3.8.8
   FAD + Tetradecanoyl-CoA (n-C14:0CoA) <=> FADH2 + trans-Tetradec-2-enoyl-CoA  (cytosol)
   Genes: QU43_RS62610 or WP_006483124.1

7. acyl-CoA dehydrogenase (tetradecanoyl-CoA), reversed, EC 1.3.8.7, 1.3.8.8
   H+ + NADH + trans-Tetradec-2-enoyl-CoA => NAD+ + Tetradecanoyl-CoA (n-C14:0CoA)  (cytosol)
   Genes: QU43_RS49500 or QU43_RS61090 or QU43_RS70425 or QU43_RS66595
   MetaNetX MNXR421

8. 3-hydroxyacyl-CoA dehydratase (3-hydroxytetradecanoyl-CoA), EC 4.2.1.17
   (S)-3-Hydroxytetradecanoyl-CoA <=> H2O + trans-Tetradec-2-enoyl-CoA  (cytosol)
   Genes: QU43_RS67920 or WP_006486235.1 or WP_006484164.1 or WL90_RS31560 or QU43_RS67910 or QU43_RS46435 or WL90_RS02450 or QU43_RS40985 or WL90_RS23965 or WL90_RS31555 or WL90_RS34140 or WL90_RS32790 or QU43_RS44600 or WP_006481538.1 or QU43_RS60370 or WP_043033133.1 or WP_006483968.1 or QU43_RS40975 or QU43_RS39995 or QU43_RS40140 or WL90_RS14200 or QU43_RS52055 or WP_006490902.1 or WL90_RS29005 or WL90_RS11775
   MetaNetX MNXR1870

9. C160 Fatty Acid Activation, EC 6.2.1.3
   ATP + CoA + Hexadecanoate (n-C16:0) => AMP + Palmitoyl-CoA (n-C16:0CoA) + Diphosphate  (cytosol)
   Genes: WP_006483114.1 or WP_006484291.1 or QU43_RS44215 or QU43_RS55395 or WP_006485283.1 or QU43_RS36680 or QU43_RS65045 or QU43_RS55675 or WP_006483894.1 or WP_006481532.1 or QU43_RS54795 or QU43_RS54085 or QU43_RS69730 or QU43_RS65525 or QU43_RS71735 or QU43_RS55025 or WP_006487153.1 or QU43_RS69790 or QU43_RS36720 or QU43_RS50475 or QU43_RS62595 or WP_034178663.1

10. acyl-CoA dehydrogenase (hexadecanoyl-CoA), EC 1.3.3.6, 1.3.8.7, 1.3.8.8
   FAD + Palmitoyl-CoA (n-C16:0CoA) <=> FADH2 + trans-Hexadec-2-enoyl-CoA  (cytosol)
   Genes: QU43_RS62610 or WP_006483124.1

11. acyl-CoA dehydrogenase (hexadecanoyl-CoA), irreversible, EC 1.3.8.7, 1.3.8.8
   H+ + trans-Hexadec-2-enoyl-CoA + NADH => NAD+ + Palmitoyl-CoA (n-C16:0CoA)  (cytosol)
   Genes: QU43_RS61090 or QU43_RS49500 or QU43_RS70425 or QU43_RS66595
   MetaNetX MNXR423

12. 3-hydroxyacyl-CoA dehydratase (3-hydroxyhexadecanoyl-CoA), EC 4.2.1.17
   (S)-3-Hydroxyhexadecanoyl-CoA <=> H2O + trans-Hexadec-2-enoyl-CoA  (cytosol)
   Genes: WL90_RS34140 or WL90_RS31555 or WL90_RS23965 or QU43_RS40985 or QU43_RS46435 or WL90_RS02450 or WL90_RS31560 or QU43_RS67910 or WP_006484164.1 or WP_006486235.1 or QU43_RS67920 or WL90_RS11775 or WP_006490902.1 or WL90_RS29005 or QU43_RS52055 or WL90_RS14200 or QU43_RS40975 or QU43_RS39995 or QU43_RS40140 or WP_006483968.1 or WP_043033133.1 or QU43_RS60370 or QU43_RS44600 or WP_006481538.1 or WL90_RS32790
   MetaNetX MNXR1871

13. Fatty-Acid- Coenzyme A Ligase (Hexadecenoate)
   ATP + CoA + Hexadecenoate (n-C16:1) <=> AMP + Hexadecenoyl-CoA (n-C16:1CoA) + Diphosphate  (cytosol)
   Genes: WP_006483114.1 or WP_006484291.1 or QU43_RS44215 or QU43_RS55395 or WP_006485283.1 or QU43_RS36680 or QU43_RS65045 or QU43_RS55675 or WP_006483894.1 or WP_006481532.1 or QU43_RS54085 or QU43_RS54795 or QU43_RS69730 or QU43_RS65525 or QU43_RS71735 or QU43_RS69790 or WP_006487153.1 or QU43_RS55025 or QU43_RS36720 or QU43_RS50475 or QU43_RS62595 or WP_034178663.1
   MetaNetX MNXR99156

14. C180 Fatty Acid Activation, EC 6.2.1.3
   ATP + CoA + octadecanoate (n-C18:0) => AMP + Diphosphate + Stearoyl-CoA (n-C18:0CoA)  (cytosol)
   Genes: WP_006483114.1 or WP_006484291.1 or QU43_RS55395 or QU43_RS44215 or WP_006485283.1 or QU43_RS36680 or QU43_RS65045 or QU43_RS55675 or WP_006481532.1 or WP_006483894.1 or QU43_RS69730 or QU43_RS54085 or QU43_RS54795 or QU43_RS65525 or QU43_RS71735 or WP_006487153.1 or QU43_RS55025 or QU43_RS69790 or QU43_RS36720 or QU43_RS50475 or QU43_RS62595 or WP_034178663.1

15. C181 Fatty Acid Activation, EC 6.2.1.3
   ATP + CoA + octadecenoate (n-C18:1) => AMP + Octadecenoyl-CoA (n-C18:1CoA) + Diphosphate  (cytosol)
   Genes: WP_006481532.1 or WP_006483894.1 or QU43_RS55675 or WP_006485283.1 or QU43_RS36680 or QU43_RS65045 or QU43_RS44215 or QU43_RS55395 or WP_006484291.1 or WP_006483114.1 or WP_034178663.1 or QU43_RS62595 or QU43_RS50475 or QU43_RS55025 or WP_006487153.1 or QU43_RS69790 or QU43_RS36720 or QU43_RS65525 or QU43_RS71735 or QU43_RS54795 or QU43_RS54085 or QU43_RS69730

16. fatty-acid--CoA ligase (ANTEISO15), EC 6.2.1.3
   ATP + CoA + Fatty acid (Anteiso-C15:0) <=> fa4coa,Anteiso-C15:0 CoA Anteisopentadecanoyl-CoA + AMP + Diphosphate  (cytosol)
   Genes: QU43_RS50475 or QU43_RS62595 or WP_034178663.1 or QU43_RS54085 or QU43_RS54795 or QU43_RS69730 or QU43_RS71735 or QU43_RS65525 or QU43_RS36720 or WP_006487153.1 or QU43_RS55025 or QU43_RS69790 or QU43_RS65045 or QU43_RS36680 or WP_006485283.1 or QU43_RS55675 or WP_006481532.1 or WP_006483894.1 or WP_006483114.1 or WP_006484291.1 or QU43_RS55395 or QU43_RS44215
   MetaNetX MNXR27602

17. fatty-acid--CoA ligase (ANTEISO17), EC 6.2.1.3
   ATP + CoA + Fatty acid (Anteiso-C17:0) <=> fa12coa,Anteiso-C17:0 CoA Anteisoheptadecanoyl-CoA + AMP + Diphosphate  (cytosol)
   Genes: QU43_RS65045 or WP_006485283.1 or QU43_RS36680 or WP_006481532.1 or WP_006483894.1 or QU43_RS55675 or WP_006484291.1 or WP_006483114.1 or QU43_RS55395 or QU43_RS44215 or QU43_RS62595 or QU43_RS50475 or WP_034178663.1 or QU43_RS71735 or QU43_RS65525 or QU43_RS54795 or QU43_RS69730 or QU43_RS54085 or QU43_RS36720 or QU43_RS69790 or WP_006487153.1 or QU43_RS55025
   MetaNetX MNXR27605

18. fatty-acid--CoA ligase (ISO14), EC 6.2.1.3
   ATP + CoA + Fatty acid (Iso-C14:0) <=> AMP + fa1coa,Iso-C14:0 CoA Isotetradecanoyl-CoA + Diphosphate  (cytosol)
   Genes: WP_006484291.1 or WP_006483114.1 or QU43_RS44215 or QU43_RS55395 or WP_006485283.1 or QU43_RS36680 or QU43_RS65045 or WP_006483894.1 or WP_006481532.1 or QU43_RS55675 or QU43_RS65525 or QU43_RS71735 or QU43_RS54795 or QU43_RS69730 or QU43_RS54085 or WP_006487153.1 or QU43_RS55025 or QU43_RS69790 or QU43_RS36720 or QU43_RS62595 or QU43_RS50475 or WP_034178663.1
   MetaNetX MNXR27601

19. fatty-acid--CoA ligase (ISO15), EC 6.2.1.3
   ATP + CoA + Fatty acid (Iso-C15:0) <=> AMP + fa3coa,Iso-C15:0 CoA Isopentadecanoyl-CoA + Diphosphate  (cytosol)
   Genes: WP_034178663.1 or QU43_RS62595 or QU43_RS50475 or WP_006487153.1 or QU43_RS55025 or QU43_RS69790 or QU43_RS36720 or QU43_RS65525 or QU43_RS71735 or QU43_RS54085 or QU43_RS69730 or QU43_RS54795 or WP_006483894.1 or WP_006481532.1 or QU43_RS55675 or WP_006485283.1 or QU43_RS36680 or QU43_RS65045 or QU43_RS55395 or QU43_RS44215 or WP_006484291.1 or WP_006483114.1
   MetaNetX MNXR27603

20. fatty-acid--CoA ligase (ISO16), EC 6.2.1.3
   ATP + CoA + Fatty acid (iso-C16:0) <=> AMP + fa6coa,Iso-C16:0 CoA Isohexadecanoyl-CoA + Diphosphate  (cytosol)
   Genes: QU43_RS71735 or QU43_RS65525 or QU43_RS54085 or QU43_RS69730 or QU43_RS54795 or QU43_RS36720 or WP_006487153.1 or QU43_RS55025 or QU43_RS69790 or QU43_RS62595 or QU43_RS50475 or WP_034178663.1 or WP_006484291.1 or WP_006483114.1 or QU43_RS55395 or QU43_RS44215 or QU43_RS65045 or WP_006485283.1 or QU43_RS36680 or WP_006481532.1 or WP_006483894.1 or QU43_RS55675
   MetaNetX MNXR27604

21. fatty-acid--CoA ligase (ISO17), EC 6.2.1.3
   ATP + CoA + Fatty acid (Iso-C17:0) <=> AMP + fa11coa, Iso-C17:0 CoA Isoheptadecanoyl-CoA + Diphosphate  (cytosol)
   Genes: QU43_RS44215 or QU43_RS55395 or WP_006483114.1 or WP_006484291.1 or QU43_RS55675 or WP_006483894.1 or WP_006481532.1 or WP_006485283.1 or QU43_RS36680 or QU43_RS65045 or WP_006487153.1 or QU43_RS55025 or QU43_RS69790 or QU43_RS36720 or QU43_RS69730 or QU43_RS54085 or QU43_RS54795 or QU43_RS65525 or QU43_RS71735 or WP_034178663.1 or QU43_RS50475 or QU43_RS62595
   MetaNetX MNXR27606

22. 3-hydroxyacyl-CoA dehydrogenase (acetoacetyl-CoA), EC 1.1.1.35
   Acetoacetyl-CoA + H+ + NADH <=> (S)-3-hydroxybutanoyl-CoA(4-) + NAD+  (cytosol)
   Genes: (QU43_RS65325 and (WL90_RS20705 or WP_006485745.1 or WP_006485315.1 or WP_006493286.1 or QU43_RS42670 or QU43_RS65840 or WL90_RS09940 or WP_006483967.1 or QU43_RS40975 or QU43_RS46435 or QU43_RS40140 or QU43_RS72330)) or (WL90_RS20705 or WP_006485745.1 or WP_006485315.1 or WP_006493286.1 or QU43_RS42670 or QU43_RS65840 or WL90_RS09940 or WP_006483967.1 or QU43_RS46435 or QU43_RS40140 or QU43_RS40975 or QU43_RS72330)
   MetaNetX MNXR2899

23. 3-hydroxyacyl-CoA dehydratase (3-hydroxybutanoyl-CoA), EC 4.2.1.17
   (S)-3-hydroxybutanoyl-CoA(4-) <=> crotonoyl-CoA(4-) + H2O  (cytosol)
   Genes: QU43_RS44600 or WP_006481538.1 or WL90_RS32790 or WP_043033133.1 or QU43_RS60370 or WP_006483968.1 or QU43_RS39995 or QU43_RS40975 or QU43_RS40140 or WL90_RS14200 or QU43_RS52055 or WP_006490902.1 or WL90_RS29005 or WL90_RS11775 or QU43_RS67920 or WP_006484164.1 or WP_006486235.1 or WL90_RS31560 or QU43_RS67910 or QU43_RS46435 or WL90_RS02450 or QU43_RS40985 or WL90_RS23965 or WL90_RS34140 or WL90_RS31555
   MetaNetX MNXR1863

24. 3-hydroxyacyl-CoA dehydrogenase (3-oxohexanoyl-CoA), EC 1.1.1.35
   3-Oxohexanoyl-CoA + H+ + NADH <=> (S)-3-Hydroxyhexanoyl-CoA + NAD+  (cytosol)
   Genes: (QU43_RS65325 and (WP_006485745.1 or WP_006485315.1 or WL90_RS20705 or WP_006493286.1 or WP_006483967.1 or QU43_RS40975 or QU43_RS46435 or QU43_RS40140 or QU43_RS42670 or QU43_RS65840 or WL90_RS09940 or QU43_RS72330)) or (QU43_RS65840 or WL90_RS09940 or QU43_RS42670 or QU43_RS46435 or QU43_RS40975 or QU43_RS40140 or WP_006483967.1 or QU43_RS72330 or WL90_RS20705 or WP_006485745.1 or WP_006485315.1 or WP_006493286.1)
   MetaNetX MNXR2901

25. 3-hydroxyacyl-CoA dehydrogenase (3-oxooctanoyl-CoA), EC 1.1.1.35
   3-Oxooctanoyl-CoA + H+ + NADH <=> (S)-3-Hydroxyoctanoyl-CoA + NAD+  (cytosol)
   Genes: (QU43_RS65325 and (QU43_RS40140 or QU43_RS46435 or QU43_RS40975 or WP_006483967.1 or QU43_RS65840 or WL90_RS09940 or QU43_RS42670 or QU43_RS72330 or WP_006485745.1 or WP_006485315.1 or WL90_RS20705 or WP_006493286.1)) or (QU43_RS46435 or QU43_RS40140 or QU43_RS40975 or WP_006483967.1 or WL90_RS09940 or QU43_RS65840 or QU43_RS42670 or QU43_RS72330 or WP_006485745.1 or WP_006485315.1 or WL90_RS20705 or WP_006493286.1)
   MetaNetX MNXR2902

26. 3-hydroxyacyl-CoA dehydratase (3-hydroxyoctanoyl-CoA), EC 4.2.1.17
   (S)-3-Hydroxyoctanoyl-CoA <=> H2O + trans-Oct-2-enoyl-CoA  (cytosol)
   Genes: WL90_RS31560 or QU43_RS67910 or QU43_RS46435 or WL90_RS02450 or QU43_RS67920 or WP_006484164.1 or WP_006486235.1 or WL90_RS34140 or WL90_RS31555 or QU43_RS40985 or WL90_RS23965 or WP_006483968.1 or QU43_RS40975 or QU43_RS40140 or QU43_RS39995 or QU43_RS44600 or WP_006481538.1 or WL90_RS32790 or WP_043033133.1 or QU43_RS60370 or WP_006490902.1 or WL90_RS29005 or WL90_RS11775 or QU43_RS52055 or WL90_RS14200
   MetaNetX MNXR1867

27. acyl-CoA dehydrogenase (octanoyl-CoA), EC 1.3.3.6, 1.3.8.7, 1.3.8.8
   FAD + Octanoyl-CoA (n-C8:0CoA) <=> FADH2 + trans-Oct-2-enoyl-CoA  (cytosol)
   Genes: WP_006483124.1 or QU43_RS62610

28. acyl-CoA dehydrogenase (octanoyl-CoA), reversed, EC 1.3.8.7, 1.3.8.8
   H+ + NADH + trans-Oct-2-enoyl-CoA => NAD+ + Octanoyl-CoA (n-C8:0CoA)  (cytosol)
   Genes: QU43_RS61090 or QU43_RS49500 or QU43_RS66595 or QU43_RS70425
   MetaNetX MNXR415

29. 3-hydroxyacyl-CoA dehydrogenase (3-oxodecanoyl-CoA), EC 1.1.1.35
   3-Oxodecanoyl-CoA + H+ + NADH <=> (S)-3-Hydroxydecanoyl-CoA + NAD+  (cytosol)
   Genes: (QU43_RS65325 and (WL90_RS20705 or WP_006485315.1 or WP_006485745.1 or WP_006493286.1 or QU43_RS42670 or QU43_RS65840 or WL90_RS09940 or WP_006483967.1 or QU43_RS40975 or QU43_RS46435 or QU43_RS40140 or QU43_RS72330)) or (QU43_RS72330 or QU43_RS42670 or WL90_RS09940 or QU43_RS65840 or WP_006483967.1 or QU43_RS40975 or QU43_RS46435 or QU43_RS40140 or WP_006493286.1 or WL90_RS20705 or WP_006485315.1 or WP_006485745.1)
   MetaNetX MNXR2903

30. 3-hydroxyacyl-CoA dehydratase (3-hydroxydecanoyl-CoA), EC 4.2.1.17
   (S)-3-Hydroxydecanoyl-CoA <=> trans-Dec-2-enoyl-CoA + H2O  (cytosol)
   Genes: QU43_RS60370 or WP_043033133.1 or WL90_RS32790 or QU43_RS44600 or WP_006481538.1 or QU43_RS40975 or QU43_RS40140 or QU43_RS39995 or WP_006483968.1 or QU43_RS52055 or WL90_RS14200 or WL90_RS11775 or WP_006490902.1 or WL90_RS29005 or WP_006486235.1 or WP_006484164.1 or QU43_RS67920 or QU43_RS46435 or WL90_RS02450 or QU43_RS67910 or WL90_RS31560 or WL90_RS23965 or QU43_RS40985 or WL90_RS31555 or WL90_RS34140
   MetaNetX MNXR1868

31. acyl-CoA dehydrogenase (decanoyl-CoA), EC 1.3.99.3
   Decanoyl-CoA (n-C10:0CoA) + FAD <=> trans-Dec-2-enoyl-CoA + FADH2  (cytosol)
   Genes: QU43_RS62610 or WP_006483124.1

32. acyl-CoA dehydrogenase (decanoyl-CoA), reversed, EC 1.3.8.7, 1.3.8.8
   trans-Dec-2-enoyl-CoA + H+ + NADH => Decanoyl-CoA (n-C10:0CoA) + NAD+  (cytosol)
   Genes: QU43_RS70425 or QU43_RS66595 or QU43_RS61090 or QU43_RS49500
   MetaNetX MNXR417

33. 3-hydroxyacyl-CoA dehydrogenase (3-oxododecanoyl-CoA), EC 1.1.1.35
   3-Oxododecanoyl-CoA + H+ + NADH <=> (S)-3-Hydroxydodecanoyl-CoA + NAD+  (cytosol)
   Genes: (QU43_RS65325 and (WP_006485315.1 or WP_006485745.1 or WL90_RS20705 or WP_006493286.1 or QU43_RS40140 or QU43_RS46435 or QU43_RS40975 or WP_006483967.1 or QU43_RS65840 or WL90_RS09940 or QU43_RS42670 or QU43_RS72330)) or (WP_006485315.1 or WP_006485745.1 or WL90_RS20705 or WP_006493286.1 or WP_006483967.1 or QU43_RS40140 or QU43_RS46435 or QU43_RS40975 or QU43_RS42670 or WL90_RS09940 or QU43_RS65840 or QU43_RS72330)
   MetaNetX MNXR2904

34. 3-hydroxyacyl-CoA dehydratase (3-hydroxydodecanoyl-CoA), EC 4.2.1.17
   (S)-3-Hydroxydodecanoyl-CoA <=> trans-Dodec-2-enoyl-CoA + H2O  (cytosol)
   Genes: WL90_RS29005 or WP_006490902.1 or WL90_RS11775 or WL90_RS14200 or QU43_RS52055 or WP_006483968.1 or QU43_RS39995 or QU43_RS40975 or QU43_RS40140 or QU43_RS44600 or WP_006481538.1 or WL90_RS32790 or WP_043033133.1 or QU43_RS60370 or WL90_RS34140 or WL90_RS31555 or QU43_RS40985 or WL90_RS23965 or QU43_RS67910 or WL90_RS31560 or QU43_RS46435 or WL90_RS02450 or QU43_RS67920 or WP_006484164.1 or WP_006486235.1
   MetaNetX MNXR1869

35. acyl-CoA dehydrogenase (dodecanoyl-CoA), EC 1.3.3.6, 1.3.8.7, 1.3.8.8
   Dodecanoyl-CoA (n-C12:0CoA) + FAD <=> trans-Dodec-2-enoyl-CoA + FADH2  (cytosol)
   Genes: QU43_RS62610 or WP_006483124.1

36. acyl-CoA dehydrogenase (dodecanoyl-CoA), reversed, EC 1.3.8.7, 1.3.8.8
   trans-Dodec-2-enoyl-CoA + H+ + NADH => Dodecanoyl-CoA (n-C12:0CoA) + NAD+  (cytosol)
   Genes: QU43_RS70425 or QU43_RS66595 or QU43_RS61090 or QU43_RS49500
   MetaNetX MNXR419

37. 3-hydroxyacyl-CoA dehydrogenase (3-oxotetradecanoyl-CoA), EC 1.1.1.35
   3-Oxotetradecanoyl-CoA + H+ + NADH <=> (S)-3-Hydroxytetradecanoyl-CoA + NAD+  (cytosol)
   Genes: (QU43_RS65325 and (QU43_RS42670 or QU43_RS65840 or WL90_RS09940 or WP_006483967.1 or QU43_RS46435 or QU43_RS40975 or QU43_RS40140 or QU43_RS72330 or WL90_RS20705 or WP_006485315.1 or WP_006485745.1 or WP_006493286.1)) or (QU43_RS42670 or WL90_RS09940 or QU43_RS65840 or WP_006483967.1 or QU43_RS46435 or QU43_RS40140 or QU43_RS40975 or QU43_RS72330 or WL90_RS20705 or WP_006485315.1 or WP_006485745.1 or WP_006493286.1)
   MetaNetX MNXR2905

38. 3-hydroxyacyl-CoA dehydrogenase (3-oxohexadecanoyl-CoA), EC 1.1.1.35
   3-oxopalmitoyl-CoA(4-) + H+ + NADH <=> (S)-3-Hydroxyhexadecanoyl-CoA + NAD+  (cytosol)
   Genes: (QU43_RS65325 and (QU43_RS46435 or QU43_RS40975 or QU43_RS40140 or WP_006483967.1 or WL90_RS09940 or QU43_RS65840 or QU43_RS42670 or QU43_RS72330 or WP_006485315.1 or WP_006485745.1 or WL90_RS20705 or WP_006493286.1)) or (QU43_RS65840 or WL90_RS09940 or QU43_RS42670 or QU43_RS46435 or QU43_RS40975 or QU43_RS40140 or WP_006483967.1 or QU43_RS72330 or WL90_RS20705 or WP_006485745.1 or WP_006485315.1 or WP_006493286.1)
   MetaNetX MNXR2906

39. 3-hydroxyadipyl-CoA dehydrogenase (NADH), EC 1.1.1.35
   (3S)-3-Hydroxyadipyl-CoA + NAD+ => H+ + NADH + 3-Oxoadipyl-CoA  (cytosol)
   Genes: ((WP_006493286.1 or WP_006485745.1 or WP_006485315.1 or WL90_RS20705 or QU43_RS72330 or QU43_RS46435 or QU43_RS40975 or QU43_RS40140 or WP_006483967.1 or QU43_RS65840 or WL90_RS09940 or QU43_RS42670) and QU43_RS65325) or (QU43_RS72330 or WL90_RS09940 or QU43_RS65840 or QU43_RS42670 or QU43_RS40140 or QU43_RS46435 or QU43_RS40975 or WP_006483967.1 or WP_006493286.1 or WL90_RS20705 or WP_006485745.1 or WP_006485315.1)
   MetaNetX MNXR60328

40. Palmitoyl Coenzyme A Hydrolase
   arachidyl coenzyme A + H2O <=> arachidate + CoA + H+  (cytosol)
   Genes: QU43_RS43850
   MetaNetX MNXR103462

41. Palmitoyl Coenzyme A Hydrolase
   docosanoylcoa + H2O <=> CoA + Behenic acid + H+  (cytosol)
   Genes: WP_006483753.1 or QU43_RS50695
   MetaNetX MNXR103463

42. Palmitoyl Coenzyme A Hydrolase, EC 3.1.2.2
   H2O + tetracosanoyl-CoA (n-C24:0CoA) <=> CoA + H+ + lignocerate  (cytosol)
   Genes: QU43_RS50695 or WP_006483753.1

43. RE3237
   H2O + nervonyl coenzyme A <=> CoA + H+ + nervonate  (cytosol)
   Genes: WP_006483753.1 or QU43_RS50695
   MetaNetX MNXR103843

44. RE3238
   11-cis-eicosenoyl-CoA + H2O <=> Eicosenoic acid + CoA + H+  (cytosol)
   Genes: WP_006483753.1 or QU43_RS50695
   MetaNetX MNXR103844

45. RE3239
   cis-13-docosenoyl-CoA + H2O <=> CoA + docosenoic acid (C22:1) + H+  (cytosol)
   Genes: WP_006483753.1 or QU43_RS50695
   MetaNetX MNXR103845

46. 10-methyl-3-hydroxy-dodecanoyl-ACP hydro-lyase, EC 4.2.1.59
   10-methyl-3-hydroxy-dodecanoyl-ACP => 10-methyl-trans-dodec-2-enoyl-ACP + H2O  (cytosol)
   MetaNetX MNXR27647

47. 10mtddec2eACP[c][e]:nad[c]P+ oxidoreductase (A-specific), EC 1.3.1.10
   10-methyl-trans-dodec-2-enoyl-ACP + H+ + NADPH => 10-methyl-dodecanoyl-ACP + NADP+  (cytosol)
   MetaNetX MNXR27648

48. 10-methyl-dodecanoyl-ACPmalonyl-[acyl-carrier-protein] C-acyltransferase (decarboxylating), EC 2.3.1.41
   10-methyl-dodecanoyl-ACP + H+ + Malonyl-[acyl-carrier protein] => 12-methyl-3-oxo-tetra-decanoyl-ACP + acyl carrier protein + CO2  (cytosol)
   Genes: (QU43_RS41545 or QU43_RS51005) and (QU43_RS51025 or QU43_RS55680 or QU43_RS41525)
   MetaNetX MNXR47558

49. 12-methyl-3-oxo-tetra-decanoyl-ACPNADP+ oxidoreductase, EC 1.1.1.100
   12-methyl-3-oxo-tetra-decanoyl-ACP + H+ + NADPH <=> 12-methyl-3-hydroxy-tetra-decanoyl-ACP + NADP+  (cytosol)
   Genes: QU43_RS42275 or QU43_RS69530 or QU43_RS68230 or QU43_RS57605 or QU43_RS51015 or QU43_RS41535 or QU43_RS62505
   MetaNetX MNXR27650

50. 12-methyl-3-hydroxy-tetra-decanoyl-ACP hydro-lyase, EC 4.2.1.59
   12-methyl-3-hydroxy-tetra-decanoyl-ACP => 12-methyl-trans-tetra-dec-2-enoyl-ACP + H2O  (cytosol)
   MetaNetX MNXR27651

51. 12-methyl-trans-tetra-dec-2-enoyl-ACPNAD+ oxidoreductase (A-specific), EC 1.3.1.9
   12-methyl-trans-tetra-dec-2-enoyl-ACP + H+ + NADH => 12-methyl-tetra-decanoyl-ACP + NAD+  (cytosol)
   MetaNetX MNXR27711